Complex: Predicted complex BTBD7-RAB15-TSEN15
Organism: Homo sapiens
Complex Portal accession: CPX-21526

Components:
RAB15 (Ras-related protein Rab-15, UniProt P59190)
TSEN15 (tRNA-splicing endonuclease subunit Sen15, UniProt Q8WW01)
BTBD7 (BTB/POZ domain-containing protein 7, UniProt Q9P203)

hu.MAP: huMAP3_14576.1
Evidence: machine learning method evidence used in automatic assertion (ECO:0008004)